Organism: Jiangella alba. Proteins placed by automatic annotation (unreviewed entries).

Member: molybdopterin molybdotransferase (EC 2.10.1.1). Genes: SAMN04488561_5577 (A0A1H5PSL5)
  adenylyl-molybdopterin + molybdate = Mo-molybdopterin + AMP + H(+) [RHEA:35047]
Member: GTP 3',8-cyclase (EC 4.1.99.22). Genes: moaA (SAMN04488561_2614, A0A1H5LHY0)
  GTP + AH2 + S-adenosyl-L-methionine = (8S)-3',8-cyclo-7,8-dihydroguanosine 5'-triphosphate + 5'-deoxyadenosine + L-methionine + A + H(+) [RHEA:49576]
Member: cyclic pyranopterin monophosphate synthase (EC 4.6.1.17). Genes: moaC (SAMN04488561_5578, A0A1H5PSZ2)
  (8S)-3',8-cyclo-7,8-dihydroguanosine 5'-triphosphate = cyclic pyranopterin phosphate + diphosphate [RHEA:49580]
Other members. Genes: SAMN04488561_5579 (A0A1H5PV23)

Pathway: molybdopterin biosynthesis (cofactor biosynthesis) in Jiangella alba.
